Organism: Meiothermus ruber DSM 1279, genome GCF_000024425.1 (Deinococcota); 2 of 3 orthologous groups of one pathway present.

- LipA, Lipoate synthase (COG0320; EC 2.8.1.8): MRUB_RS08975 (WP_013014033.1, 324 aa)
  [[Fe-S] cluster scaffold protein carrying a second [4Fe-4S](2+) cluster] + N(6)-octanoyl-L-lysyl-[protein] + 2 oxidized [2Fe-2S]-[ferredoxin] + 2 S-adenosyl-L-methionine + 4 H(+) = [[Fe-S] cluster scaffold protein] + N(6)-[(R)-dihydrolipoyl]-L-lysyl-[protein] + 4 Fe(3+) + 2 hydrogen sulfide + 2 5'-deoxyadenosine + 2 L-methionine + 2 reduced [2Fe-2S]-[ferredoxin]
- LipB, Lipoate-protein ligase B (COG0321; EC 2.3.1.181): MRUB_RS08970 (WP_013014032.1, 232 aa)
  octanoyl-[ACP] + L-lysyl-[protein] = N(6)-octanoyl-L-lysyl-[protein] + holo-[ACP] + H(+)
Not found in this genome: LplA (COG0095)

Pathway or system: Lipoate biosynthesis.
